D-glucarate degradation in Rhizobium pisi

Class: Carbohydrate acid metabolism. Proteins placed by automatic annotation (unreviewed entries).

Sub-pathway: 2,5-dioxopentanoate from D-glucarate
Step 2 of 2: 5-dehydro-4-deoxyglucarate dehydratase (EC 4.2.1.41). Genes: FHS26_001660 (A0A3R9C341)
  5-dehydro-4-deoxy-D-glucarate + H(+) = 2,5-dioxopentanoate + CO2 + H2O [RHEA:24608]
